EMBL GEMs Lysobacter concretionis Ko07 DSM 16239: Transport, Outer Membrane Porin
Organism: Lysobacter concretionis Ko07 DSM 16239
56 reactions and 4 genes.
The model file names no subsystems; reactions are grouped by the subsystem or pathway that their identifiers have in BiGG, VMH, KEGG or MetaCyc, so a group may be only a fragment of its pathway.

reaction | equation | compartment | EC | gene rule | PMID
4-aminobutyrate transport via diffusion (extracellular to periplasm) | 4-Aminobutanoate [extracellular space] ⇌ 4-Aminobutanoate [periplasm] | several | - | - | -
Acetate transport via diffusion (extracellular to periplasm) | Acetate [extracellular space] ⇌ Acetate [periplasm] | several | - | WP_084105676.1 | -
GlcNAc-anhMurNAc transport via diffusion (extracellular to periplasm) | N-Acetyl-D-glucosamine(anhydrous)N-Acetylmuramic acid [extracellular space] ⇌ N-Acetyl-D-glucosamine(anhydrous)N-Acetylmuramic acid [periplasm] | several | - | - | -
L-asparagine transport via diffusion (extracellular to periplasm) | L-Asparagine [extracellular space] ⇌ L-Asparagine [periplasm] | several | - | - | -
Arsenite transport via diffusion (extracellular to periplasm) | Arsenite [extracellular space] ⇌ Arsenite [periplasm] | several | - | - | -
L-aspartate transport via diffusion (extracellular to periplasm) | L-Aspartate [extracellular space] ⇌ L-Aspartate [periplasm] | several | - | - | -
Butyrate transport via diffusion (extracellular to periplasm) | Butyrate (n-C4:0) [extracellular space] ⇌ Butyrate (n-C4:0) [periplasm] | several | - | WP_084105676.1 | -
Calcium (Ca+2) transport via diffusion (extracellular to periplasm) | Calcium [extracellular space] ⇌ Calcium [periplasm] | several | 3.6.3.8 | WP_084105676.1 | -
Cadmium (Cd+2) transport via diffusion (extracellular to periplasm) | Cadmium [extracellular space] ⇌ Cadmium [periplasm] | several | - | WP_084105676.1 | -
Chloride (Cl-1) transport via diffusion (extracellular to periplasm) | Chloride [extracellular space] ⇌ Chloride [periplasm] | several | - | WP_084105676.1 | -
CO2 transport via diffusion (extracellular to periplasm) | CO2 [extracellular space] ⇌ CO2 [periplasm] | several | - | WP_084105676.1 | -
Cobalt (Co+2) transport via diffusion (extracellular to periplasm) | Co2+ [extracellular space] ⇌ Co2+ [periplasm] | several | - | WP_084105676.1 | -
Copper (Cu+2) transport via diffusion (extracellular to periplasm) | Cu2+ [extracellular space] ⇌ Cu2+ [periplasm] | several | - | WP_084105676.1 | -
Copper (Cu+1) transport via diffusion (extracellular to periplasm) | Cu+ [extracellular space] ⇌ Cu+ [periplasm] | several | - | WP_084105676.1 | -
L-cysteine transport via diffusion (extracellular to periplasm) | L-Cysteine [extracellular space] ⇌ L-Cysteine [periplasm] | several | - | - | -
1,5-Diaminopentane transport via diffusion (extracellular to periplasm) | 1,5-Diaminopentane [extracellular space] ⇌ 1,5-Diaminopentane [periplasm] | several | - | - | -
Decanoate transport via diffusion (extracellular to periplasm) | Decanoate (n-C10:0) [extracellular space] ⇌ Decanoate (n-C10:0) [periplasm] | several | - | - | -
Ethanol transport via diffusion (extracellular to periplasm) | Ethanol [extracellular space] ⇌ Ethanol [periplasm] | several | - | WP_084105676.1 | -
Iron (II) transport via diffusion (extracellular to periplasm) | Fe2+ [extracellular space] ⇌ Fe2+ [periplasm] | several | - | WP_084105676.1 | -
Iron (III) transport via diffusion (extracellular to periplasm) | Fe3+ [extracellular space] ⇌ Fe3+ [periplasm] | several | - | WP_084105676.1 | -
Formate transport via diffusion (extracellular to periplasm) | Formate [extracellular space] ⇌ Formate [periplasm] | several | - | WP_084105676.1 | -
Fumarate transport via diffusion (extracellular to periplasm) | Fumarate [extracellular space] ⇌ Fumarate [periplasm] | several | - | - | -
Glycero-3-phosphoethanolamine transport via diffusion (extracellular to periplasm) | Sn-Glycero-3-phosphoethanolamine [extracellular space] ⇌ Sn-Glycero-3-phosphoethanolamine [periplasm] | several | - | - | -
Glycerophoglycerol transport via diffusion (extracellular to periplasm) | Glycerophosphoglycerol [extracellular space] ⇌ Glycerophosphoglycerol [periplasm] | several | - | - | -
D-gluconate transport via diffusion (extracellular to periplasm) | D-Gluconate [extracellular space] ⇌ D-Gluconate [periplasm] | several | - | - | -
Glucose transport via diffusion (extracellular to periplasm) | D-Glucose [extracellular space] ⇌ D-Glucose [periplasm] | several | - | - | -
D-glucuronat transport via diffusion (extracellular to periplasm) | D-Glucuronate [extracellular space] ⇌ D-Glucuronate [periplasm] | several | - | WP_084105676.1 | -
Glycolate transport via diffusion (extracellular to periplasm) | Glycolate [extracellular space] ⇌ Glycolate [periplasm] | several | - | - | -
Glycerol transport via diffusion (extracellular to periplasm) | Glycerol [extracellular space] ⇌ Glycerol [periplasm] | several | - | WP_084105676.1 | -
H2O transport via diffusion (extracellular to periplasm) | H2O [extracellular space] ⇌ H2O [periplasm] | several | - | WP_036192817.1 or WP_036193407.1 or WP_084105514.1 or WP_084105676.1 (can also be spontaneous) | -
H2s transport via diffusion (extracellular to periplasm) | Hydrogen sulfide [extracellular space] ⇌ Hydrogen sulfide [periplasm] | several | - | - | -
Hydrogen transport via diffusion (extracellular to periplasm) | H2 [extracellular space] ⇌ H2 [periplasm] | several | - | WP_084105676.1 | -
Proton transport via diffusion (extracellular to periplasm) | H+ [extracellular space] ⇌ H+ [periplasm] | several | - | WP_084105676.1 | -
Hypoxanthine transport via diffusion (extracellular to periplasm) | Hypoxanthine [extracellular space] ⇌ Hypoxanthine [periplasm] | several | - | WP_084105676.1 | -
Potassium transport via diffusion (extracellular to periplasm) | Potassium [extracellular space] ⇌ Potassium [periplasm] | several | - | WP_084105676.1 | -
L-leucine transport via diffusion (extracellular to periplasm) | L-Leucine [extracellular space] ⇌ L-Leucine [periplasm] | several | - | WP_084105676.1 | -
L-lysine transport via diffusion (extracellular to periplasm) | L-Lysine [extracellular space] ⇌ L-Lysine [periplasm] | several | - | WP_084105676.1 | -
Methanol transport via diffusion (extracellular to periplasm) | Methanol [extracellular space] ⇌ Methanol [periplasm] | several | - | WP_084105676.1 | -
Magnesium (Mg+2) transport via diffusion (extracellular to periplasm) | Magnesium [extracellular space] ⇌ Magnesium [periplasm] | several | - | WP_084105676.1 | -
Manganese (Mn+2) transport via diffusion (extracellular to periplasm) | Mn2+ [extracellular space] ⇌ Mn2+ [periplasm] | several | - | WP_084105676.1 | -
Nitrious oxide transport via diffusion (extracellular to periplasm) | Nitrous oxide [extracellular space] ⇌ Nitrous oxide [periplasm] | several | - | - | -
Sodium transport via diffusion (extracellular to periplasm) | Sodium [extracellular space] ⇌ Sodium [periplasm] | several | - | WP_084105676.1 | -
Ammonia transport via diffusion (extracellular to periplasm) | Ammonium [extracellular space] ⇌ Ammonium [periplasm] | several | - | WP_084105676.1 (can also be spontaneous) | -
Nickel transport via diffusion (extracellular to periplasm) | Nickel [extracellular space] ⇌ Nickel [periplasm] | several | - | WP_084105676.1 | -
Nitrite transport via diffusion (extracellular to periplasm) | Nitrite [extracellular space] ⇌ Nitrite [periplasm] | several | - | WP_084105676.1 | -
Nitrate transport via diffusion (extracellular to periplasm) | Nitrate [extracellular space] ⇌ Nitrate [periplasm] | several | - | WP_084105676.1 | -
Octanoate transport via diffusion (extracellular to periplasm) | Octanoate (n-C8:0) [extracellular space] ⇌ Octanoate (n-C8:0) [periplasm] | several | - | - | -
Phosphate transport via diffusion (extracellular to periplasm) | Phosphate [extracellular space] ⇌ Phosphate [periplasm] | several | - | WP_084105676.1 | -
Propionate transport via diffusion | Propionate (n-C3:0) [extracellular space] ⇌ Propionate (n-C3:0) [periplasm] | several | - | WP_084105676.1 | -
Pyruvate transport via diffusion (extracellular to periplasm) | Pyruvate [extracellular space] ⇌ Pyruvate [periplasm] | several | - | WP_084105676.1 | -
Sulfite transport via diffusion (extracellular to periplasm) | Sulfite [extracellular space] ⇌ Sulfite [periplasm] | several | - | WP_084105676.1 | -
Sulfate transport via diffusion (extracellular to periplasm) | Sulfate [extracellular space] ⇌ Sulfate [periplasm] | several | - | WP_084105676.1 | -
L-threonine transport via diffusion (extracellular to periplasm) | L-Threonine [extracellular space] ⇌ L-Threonine [periplasm] | several | - | - | -
Thiosulfate transport via diffusion (extracellular to periplasm) | Thiosulfate [extracellular space] ⇌ Thiosulfate [periplasm] | several | - | WP_084105676.1 | -
L-valine transport via diffusion (extracellular to periplasm) | L-Valine [extracellular space] ⇌ L-Valine [periplasm] | several | - | WP_084105676.1 | -
Zinc (Zn+2) transport via diffusion (extracellular to periplasm) | Zinc [extracellular space] ⇌ Zinc [periplasm] | several | - | WP_084105676.1 | -

Genes: WP_084105676.1, WP_036192817.1, WP_036193407.1, WP_084105514.1